# Cell cycle organisation > DNA replication > elongation > DNA-tracking platform > PCNA sliding clamp loader complex > component RFC1

Organism: Eucalyptus grandis
Source: MapMan bin assignment (PLAZA 5.0)

Genes assigned to this bin (1):
- LOC104421373 (replication factor C subunit 1)

Identifier: 13.2.3.4.2.1
Parent bin: Cell cycle organisation > DNA replication > elongation > DNA-tracking platform > PCNA sliding clamp loader complex
